Alanine and Aspartate Metabolism in Psychroserpens mesophilus JCM 13413
Subsystem of EMBL GEMs Psychroserpens mesophilus JCM 13413, a genome-scale metabolic model of Psychroserpens mesophilus JCM 13413. It holds 6 reactions and 10 genes.
The model file names no subsystems; reactions are grouped by the subsystem or pathway that their identifiers have in BiGG, VMH, KEGG or MetaCyc, so a group may be only a fragment of its pathway.

1. Alanine racemase (ALAR), EC 5.1.1.1
   L-Alanine <=> D-Alanine  (cytosol)
   Genes: WP_040253018.1

2. L-alanine transaminase (ALATA_L), EC 2.6.1.2
   2-Oxoglutarate + L-Alanine <=> L-Glutamate + Pyruvate  (cytosol)
   Genes: WP_040248365.1

3. Aspartate transaminase (ASPTA), EC 2.6.1.1
   2-Oxoglutarate + L-Aspartate <=> L-Glutamate + Oxaloacetate  (cytosol)
   Genes: WP_040247042.1 or WP_040247740.1 or WP_040248174.1 or WP_040248365.1

4. L-asparaginase (ASNNpp), EC 3.5.1.38
   L-Asparagine + H2O => L-Aspartate + Ammonium  (periplasm)
   Genes: WP_040252362.1

5. L-asparaginase (ASNN), EC 3.5.1.38
   L-Asparagine + H2O => L-Aspartate + Ammonium  (cytosol)
   Genes: WP_040249862.1 or WP_040252362.1

6. Asparagine synthase (glutamine-hydrolysing) (ASNS1), EC 6.3.5.4
   L-Aspartate + ATP + L-Glutamine + H2O => AMP + L-Asparagine + L-Glutamate + H+ + Diphosphate  (cytosol)
   Genes: WP_040248831.1 or WP_040254824.1 or WP_052460999.1